Organism: Plasmopara halstedii. Proteins placed by automatic annotation (unreviewed entries).

Other members. Genes: A0A0P1AJ34, A0A0P1B6N7

Pathway: protein neddylation (protein modification) in Plasmopara halstedii.
